Riboflavin biosynthesis in Novacetimonas maltaceti

Class: Cofactor biosynthesis. Proteins placed by automatic annotation (unreviewed entries).

Sub-pathway: 2-hydroxy-3-oxobutyl phosphate from D-ribulose 5-phosphate
Step 1 of 1: 3,4-dihydroxy-2-butanone-4-phosphate synthase (EC 4.1.99.12); GTP cyclohydrolase II (EC 3.5.4.25). Genes: ribBA (KMAL_23650, A0A2S3VZJ9)
  D-ribulose 5-phosphate = (2S)-2-hydroxy-3-oxobutyl phosphate + formate + H(+) [RHEA:18457]
  GTP + 4 H2O = 2,5-diamino-6-hydroxy-4-(5-phosphoribosylamino)-pyrimidine + formate + 2 phosphate + 3 H(+) [RHEA:23704]

Sub-pathway: riboflavin from 2-hydroxy-3-oxobutyl phosphate and 5-amino-6-(D-ribitylamino)uracil
Step 1 of 2: 6,7-dimethyl-8-ribityllumazine synthase (EC 2.5.1.78). Genes: ribH (KMAL_23640, A0A2S3VZI2)
  (2S)-2-hydroxy-3-oxobutyl phosphate + 5-amino-6-(D-ribitylamino)uracil = 6,7-dimethyl-8-(1-D-ribityl)lumazine + phosphate + 2 H2O + H(+) [RHEA:26152]

Not placed at a step:
Other members. Genes: ribD (KMAL_23670, A0A2S3VZM4)
